# Vitamin B6 metabolism - Candidatus Electrothrix laxa
KEGG pathway elax00750
Organism: Candidatus Electrothrix laxa (Prokaryotes > Bacteria > Thermodesulfobacteriota > Electrothrix)
Projected from a reference pathway through KEGG orthologs, so not all of it need apply to this organism.
Only part of this genome's gene assignments is listed here.
Class: Metabolism > Metabolism of cofactors and vitamins

## Reactions
* 2-Oxo-3-hydroxy-4-phosphobutanoate <=> O-Phospho-4-hydroxy-L-threonine. O-Phospho-4-hydroxy-L-threonine + 2-Oxoglutarate <=> 2-Oxo-3-hydroxy-4-phosphobutanoate + L-Glutamate (R05085, EC 2.6.1.52). Catalysed by phosphoserine aminotransferase: serC (KKHLCK_02360).
* O-Phospho-4-hydroxy-L-threonine => 4-Hydroxy-L-threonine. O-Phospho-4-hydroxy-L-threonine + H2O <=> 4-Hydroxy-L-threonine + Orthophosphate (R05086, EC 4.2.3.1). Catalysed by threonine synthase: thrC (KKHLCK_09520).
